MapMan bin: Cell cycle organisation > mitosis and meiosis > meiotic recombination > meiotic crossover > class I interference-sensitive crossover pathway > accessory protein (SPO22/ZIP4)
Species: Malus domestica
Database: MapMan bin assignment (PLAZA 5.0)
Identifier: 13.3.5.5.1.5
Parent bin: Cell cycle organisation > mitosis and meiosis > meiotic recombination > meiotic crossover > class I interference-sensitive crossover pathway

Genes assigned to this bin (1):
- MD05G1153500
